Chloroalkane and chloroalkene degradation - Vibrio spartinae
KEGG pathway vsr00625
Organism: Vibrio spartinae (Prokaryotes > Bacteria > other Gammaproteobacteria > Vibrio)
Derived from the reference map by orthology, which does not show that the pathway is active here.
Class: Metabolism > Xenobiotics biodegradation and metabolism

Reactions:
* Formaldehyde => Formate. Formaldehyde + NAD+ + H2O <=> Formate + NADH + H+ (R00604, EC 1.2.1.46). Catalysed by glutathione-independent formaldehyde dehydrogenase: fdhA (Vspart_03930).
* trans-3-Chloro-2-propene-1-ol => trans-3-Chloroallyl aldehyde. trans-3-Chloro-2-propene-1-ol + NAD+ <=> trans-3-Chloroallyl aldehyde + NADH + H+ (R05233, EC 1.1.1.1). Catalysed by S-(hydroxymethyl)glutathione dehydrogenase / alcohol dehydrogenase: frmA (Vspart_00901); acetaldehyde dehydrogenase / alcohol dehydrogenase: adhE_1 (Vspart_02236).
* cis-3-Chloro-2-propene-1-ol => cis-3-Chloroallyl aldehyde. cis-3-Chloro-2-propene-1-ol + NAD+ <=> cis-3-Chloroallyl aldehyde + NADH + H+ (R05234, EC 1.1.1.1). Catalysed by S-(hydroxymethyl)glutathione dehydrogenase / alcohol dehydrogenase: frmA; acetaldehyde dehydrogenase / alcohol dehydrogenase: adhE_1.
